# Vitamin B6 metabolism - Marinicella algicola
KEGG pathway mzw00750
Organism: Marinicella algicola (Prokaryotes > Bacteria > other Gammaproteobacteria > Marinicella)
Projected from a reference pathway through KEGG orthologs, so not all of it need apply to this organism.
Only part of this genome's gene assignments is listed here.
Class: Metabolism > Metabolism of cofactors and vitamins

[Reactions]
- O-Phospho-4-hydroxy-L-threonine => 2-Amino-3-oxo-4-phosphonooxybutyrate. O-Phospho-4-hydroxy-L-threonine + NAD+ <=> 2-Amino-3-oxo-4-phosphonooxybutyrate + NADH + H+ (R05681, EC 1.1.1.262). Catalysed by 4-hydroxythreonine-4-phosphate dehydrogenase: pdxA (PN837_009655).
- 2-Amino-3-oxo-4-phosphonooxybutyrate => 3-Amino-2-oxopropyl phosphate. 2-Amino-3-oxo-4-phosphonooxybutyrate <=> 3-Amino-2-oxopropyl phosphate + CO2 (R07406, EC 1.1.1.262). Catalysed by 4-hydroxythreonine-4-phosphate dehydrogenase: pdxA.
